MapMan bin: Secondary metabolism > betaines > glycinebetaine biosynthesis
Species: Elaeis guineensis
Database: MapMan bin assignment (PLAZA 5.0)
Identifier: 9.3.1
Parent bin: Secondary metabolism > betaines
Child terms with annotated genes: Secondary metabolism > betaines > glycinebetaine biosynthesis > choline monooxygenase (1); Secondary metabolism > betaines > glycinebetaine biosynthesis > betaine-aldehyde dehydrogenase (2)

Secondary metabolism > betaines > glycinebetaine biosynthesis > choline monooxygenase (1):
- p5.00_sc00077_p0092

Secondary metabolism > betaines > glycinebetaine biosynthesis > betaine-aldehyde dehydrogenase (2):
p5.00_sc00005_p0070 p5.00_sc00005_p0083
